Organism: Micromonas commoda
Source: MapMan bin assignment (PLAZA 5.0)

Genes assigned to this bin (1):
- MCO15G651

MapMan bin: Cell cycle organisation > mitosis and meiosis > sister chromatid separation > spindle assembly checkpoint machinery > mitotic checkpoint kinase (MPS1)
Identifier: 13.3.4.5.6
Parent bin: Cell cycle organisation > mitosis and meiosis > sister chromatid separation > spindle assembly checkpoint machinery
